IMP biosynthesis via de novo pathway in Pelovirga terrestris

Class: Purine metabolism. Proteins placed by automatic annotation (unreviewed entries).

Sub-pathway: IMP from 5-formamido-1-(5-phospho-D-ribosyl)imidazole-4-carboxamide
Step 1 of 1: IMP cyclohydrolase (EC 3.5.4.10); phosphoribosylaminoimidazolecarboxamide formyltransferase (EC 2.1.2.3). Genes: purH (ICT70_05750, A0A8J6UR03)
  IMP + H2O = 5-formamido-1-(5-phospho-D-ribosyl)imidazole-4-carboxamide [RHEA:18445]
  (6R)-10-formyltetrahydrofolate + 5-amino-1-(5-phospho-beta-D-ribosyl)imidazole-4-carboxamide = 5-formamido-1-(5-phospho-D-ribosyl)imidazole-4-carboxamide + (6S)-5,6,7,8-tetrahydrofolate [RHEA:22192]

Sub-pathway: N(1)-(5-phospho-D-ribosyl)glycinamide from 5-phospho-alpha-D-ribose 1-diphosphate
Step 1 of 2: amidophosphoribosyltransferase (EC 2.4.2.14). Genes: purF (ICT70_00385, A0A8J6QJG7)
  5-phospho-beta-D-ribosylamine + L-glutamate + diphosphate = 5-phospho-alpha-D-ribose 1-diphosphate + L-glutamine + H2O [RHEA:14905]
Step 2 of 2: phosphoribosylamine--glycine ligase (EC 6.3.4.13). Genes: purD (ICT70_05745, A0A8J6UI32)
  5-phospho-beta-D-ribosylamine + glycine + ATP = N(1)-(5-phospho-beta-D-ribosyl)glycinamide + ADP + phosphate + H(+) [RHEA:17453]

Sub-pathway: N(2)-formyl-N(1)-(5-phospho-D-ribosyl)glycinamide from N(1)-(5-phospho-D-ribosyl)glycinamide (10-formyl THF route)
Step 1 of 1: phosphoribosylglycinamide formyltransferase 1 (EC 2.1.2.2). Genes: purN (ICT70_00640, A0A8J6QLL1)
  N(1)-(5-phospho-beta-D-ribosyl)glycinamide + (6R)-10-formyltetrahydrofolate = N(2)-formyl-N(1)-(5-phospho-beta-D-ribosyl)glycinamide + (6S)-5,6,7,8-tetrahydrofolate + H(+) [RHEA:15053]

Sub-pathway: 5-amino-1-(5-phospho-D-ribosyl)imidazole from N(2)-formyl-N(1)-(5-phospho-D-ribosyl)glycinamide
Step 1 of 2: phosphoribosylformylglycinamidine synthase (EC 6.3.5.3). Genes: purL (ICT70_00375, A0A8J6UK98)
  N(2)-formyl-N(1)-(5-phospho-beta-D-ribosyl)glycinamide + L-glutamine + ATP + H2O = 2-formamido-N(1)-(5-O-phospho-beta-D-ribosyl)acetamidine + L-glutamate + ADP + phosphate + H(+) [RHEA:17129]
Step 2 of 2: phosphoribosylformylglycinamidine cyclo-ligase (EC 6.3.3.1). Genes: purM (ICT70_00645, A0A8J6R4H7)
  2-formamido-N(1)-(5-O-phospho-beta-D-ribosyl)acetamidine + ATP = 5-amino-1-(5-phospho-beta-D-ribosyl)imidazole + ADP + phosphate + H(+) [RHEA:23032]

Sub-pathway: 5-amino-1-(5-phospho-D-ribosyl)imidazole-4-carboxylate from 5-amino-1-(5-phospho-D-ribosyl)imidazole (N5-CAIR route)
Step 2 of 2: 5-(carboxyamino)imidazole ribonucleotide mutase (EC 5.4.99.18). Genes: purE (ICT70_05740, A0A8J6UNW6)
  5-carboxyamino-1-(5-phospho-D-ribosyl)imidazole + H(+) = 5-amino-1-(5-phospho-D-ribosyl)imidazole-4-carboxylate [RHEA:13193]

Sub-pathway: 5-amino-1-(5-phospho-D-ribosyl)imidazole-4-carboxamide from 5-amino-1-(5-phospho-D-ribosyl)imidazole-4-carboxylate
Step 1 of 2: phosphoribosylaminoimidazolesuccinocarboxamide synthase (EC 6.3.2.6). Genes: purC (ICT70_01645, A0A8J6QLK1)
  5-amino-1-(5-phospho-D-ribosyl)imidazole-4-carboxylate + L-aspartate + ATP = (2S)-2-[5-amino-1-(5-phospho-beta-D-ribosyl)imidazole-4-carboxamido]succinate + ADP + phosphate + 2 H(+) [RHEA:22628]
Step 2 of 2: adenylosuccinate lyase (EC 4.3.2.2). Genes: purB (ICT70_00875, A0A8J6QP70)
  N(6)-(1,2-dicarboxyethyl)-AMP = fumarate + AMP [RHEA:16853]
  (2S)-2-[5-amino-1-(5-phospho-beta-D-ribosyl)imidazole-4-carboxamido]succinate = 5-amino-1-(5-phospho-beta-D-ribosyl)imidazole-4-carboxamide + fumarate [RHEA:23920]
